EMBL GEMs Paenibacillus oryzae 1DrF 4: Amino Acid Metabolism
Organism: Paenibacillus oryzae 1DrF 4
10 reactions and 7 genes.
The model file names no subsystems; reactions are grouped by the subsystem or pathway that their identifiers have in BiGG, VMH, KEGG or MetaCyc, so a group may be only a fragment of its pathway.

1. L-alanine dehydrogenase (ALAD_L), EC 1.4.1.1
   L-Alanine + H2O + NAD+ -> H+ + NADH + Ammonium + Pyruvate  (cytosol)
   Genes: WP_068678679.1

2. Citramalate synthase (CITMS)
   Acetyl-CoA + H2O + Pyruvate -> CoA + H+ + Citramalate  (cytosol)
   Genes: WP_068686730.1

3. Citramalate dehydratase (CITCIa)
   Citramalate <-> H2O + Citraconate  (cytosol)

4. 3-methylmalate hydratase (CITCIb), EC 4.2.1.35
   H2O + Citraconate <-> D-erythro-3-Methylmalate  (cytosol)

5. 3-methylmalate dehydrogenase (3MMD), EC 1.1.1
   NAD+ + D-erythro-3-Methylmalate -> H+ + NADH + 2-methyl-3-oxosuccinate  (cytosol)
   Genes: WP_068682179.1

6. 2-methyl-3-oxosuccinate decarboxylation (MOSDC), EC 4.1.1.3
   H+ + 2-methyl-3-oxosuccinate -> 2-Oxobutanoate + CO2  (cytosol)
   Genes: none (spontaneous)

7. Carboxyspermidine dehydrogenase (CSPMDDH), EC 1.5.1.43
   L-Aspartate 4-semialdehyde + H+ + NADPH + Putrescine -> H2O + NADP+ + Carboxyspermidine  (cytosol)
   Genes: WP_068682721.1

8. Carboxynorspermidine decarboxylase (CSPMDDC), EC 4.1.1.96
   H+ + Carboxyspermidine -> CO2 + Spermidine  (cytosol)
   Genes: WP_068682723.1

9. LL-diaminopimelate aminotransferase (LDAPAT), EC 2.6.1.83
   LL-2,6-Diaminoheptanedioate + 2-Oxoglutarate -> L-Glutamate + H+ + H2O + 2,3,4,5-Tetrahydrodipicolinate  (cytosol)
   Genes: WP_068684189.1

10. Ornithine transacetylase (ORNTAC), EC 2.3.1.35
   N2-Acetyl-L-ornithine + L-Glutamate <-> N-Acetyl-L-glutamate + Ornithine  (cytosol)
   Genes: WP_068684031.1